Organism: Brachyspira pilosicoli P43/6/78. Proteins placed by automatic annotation (unreviewed entries).

Member: tRNA-guanosine(34) preQ1 transglycosylase (EC 2.4.2.29). Genes: tgt (BPP43_10145, A0A3B6VZT9)
  7-aminomethyl-7-carbaguanine + guanosine(34) in tRNA = 7-aminomethyl-7-carbaguanosine(34) in tRNA + guanine [RHEA:24104]
Member: S-adenosylmethionine:tRNA ribosyltransferase-isomerase (EC 2.4.99.17). Genes: queA (BPP43_06940, A0A3B6VQQ0)
  7-aminomethyl-7-carbaguanosine(34) in tRNA + S-adenosyl-L-methionine = epoxyqueuosine(34) in tRNA + adenine + L-methionine + 2 H(+) [RHEA:32155]
Member: epoxyqueuosine reductase (EC 1.17.99.6). Genes: queH (BPP43_11775, A0A3B6W186)
  epoxyqueuosine(34) in tRNA + AH2 = queuosine(34) in tRNA + A + H2O [RHEA:32159]

Pathway: tRNA-queuosine biosynthesis (trna modification) in Brachyspira pilosicoli P43/6/78.
